AGORA2 Megasphaera paucivorans DSM 16981, a genome-scale metabolic model of Megasphaera paucivorans DSM 16981: subsystems with one or two reactions
Reactions are grouped by the subsystem they have in other AGORA2 strains.

Carbon fixation pathways in prokaryotes
- 3-hydroxypropanoyl-CoA(4-) <-> H2O + acryloyl-CoA(4-) in the cytoplasm. 3-Hydroxypropionyl-CoA hydro-lyase, encoded by BLR11_RS08205 or BLR11_RS13140.

Respiration
- ADP [cytoplasm] + 4 H+ [periplasm] + phosphate [cytoplasm] -> ATP [cytoplasm] + H2O [cytoplasm] + 3 H+ [cytoplasm]. ATP synthase (four protons for one ATP), periplasmatic, no gene assigned.
- 4.5 H+ [cytoplasm] + NADH [cytoplasm] + Ubiquinone-8 [cytoplasm] -> 3.5 H+ [periplasm] + NAD+ [cytoplasm] + Ubiquinol-8 [cytoplasm]. NADH dehydrogenase (ubiquinone-8 & 3.5 protons), periplasmatic, no gene assigned.

Aminobenzoate degradation
- Benzamide + H2O -> benzoate + Ammonium in the cytoplasm. Acylamide aminohydrolase (EC 3.5.1.4), encoded by BLR11_RS07705.

Transport, extracellular
- Benzamide [extracellular] <-> Benzamide [periplasm]. Benzamide diffusion extracellular to periplasm, no gene assigned.

Fructose and mannose metabolism
- D-Fructose 1-phosphate <-> Dihydroxyacetone phosphate + D-Glyceraldehyde in the cytoplasm. D-Fructose 1-Phosphate D-Glyceraldehyde-3-Phosphate-Lyase (EC 4.1.2.13), encoded by BLR11_RS07010 or BLR11_RS01740 or BLR11_RS03930.
- D-Mannose 6-phosphate <-> D-Fructose 6-phosphate in the cytoplasm. Mannose-6-Phosphate Isomerase (EC 5.3.1.8), encoded by BLR11_RS08925.

Nucleotide sugar metabolism
- dTTP + D-Glucose 1-phosphate + H+ -> dTDP-glucose(2-) + Diphosphate in the cytoplasm. Glucose-1-Phosphate Thymidylyltransferase (EC 2.7.7.24), encoded by BLR11_RS00035.
- dTDP-glucose(2-) -> dTDP-4-dehydro-6-deoxy-alpha-D-glucose(2-) + H2O in the cytoplasm. DTDPglucose 4, 6-Dehydratase (EC 4.2.1.46), encoded by BLR11_RS00025.

tRNA Charging
- L-Glutamyl-tRNA(Glu) + H+ + NADPH -> L-Glutamate 1-semialdehyde + NADP+ + tRNA (Glu) in the cytoplasm. glutamyl-tRNA reductase (EC 1.2.1.70), encoded by BLR11_RS11340.
- ATP + L-glutamate + tRNA (Glu) -> AMP + L-Glutamyl-tRNA(Glu) + Diphosphate in the cytoplasm. Glutamyl-tRNA synthetase (EC 6.1.1.17), encoded by BLR11_RS00640.

Miscellaneous
- CO2 + H2O <-> H+ + Bicarbonate in the cytoplasm. Carboxylic Acid Dissociation (EC 4.2.1.1), no gene assigned.

Drug metabolism
- ATP [cytoplasm] + H2O [cytoplasm] + potassium [periplasm] -> ADP [cytoplasm] + H+ [periplasm] + potassium [cytoplasm] + phosphate [cytoplasm]. H+/K+ Gastric/Non-Gastric P-ATPase And ABC ATPase, periplasmatic (EC 3.6.3.10, 3.6.3.12), no gene assigned.

Biosynthesis of siderophore group nonribosomal peptides
- H2O + Isochorismate -> 2,3-Dihydro-2,3-dihydroxybenzoate + Pyruvate in the cytoplasm. isochorismatase (EC 3.3.2.1), encoded by BLR11_RS12265 or BLR11_RS11905.

Oxidative phosphorylation
- H2O + Diphosphate -> H+ + 2 phosphate in the cytoplasm. Inorganic Diphosphatase (EC 3.6.1.1), encoded by BLR11_RS02215.

Lipoate metabolism
- ATP + Lipoate <-> lipoyl-AMP(1-) + Diphosphate in the cytoplasm. RE1944 (EC 2.3.1.65), encoded by BLR11_RS10510.

Naphthalene degradation
- Naphthyl-2-methyl-succinic acid + Succinyl-CoA <-> Naphthyl-2-methyl-succinyl-CoA + Succinate in the cytoplasm. Acetyl-CoA:acetoacetyl-CoA transferase, alpha subunit (EC 2.8.3.8) (EC 2.8.3.-), encoded by unknown gene and (BLR11_RS13135 or BLR11_RS12520 or BLR11_RS11725 or BLR11_RS10810).

ROS detoxification
- Hydrogen peroxide + Reduced thioredoxin -> 2 H2O + Oxidized thioredoxin in the cytoplasm. hydrogen peroxide reductase (thioredoxin) (EC 1.11.1.7), encoded by BLR11_RS09575.

Sulfur metabolism
- H+ + NADPH + Oxidized thioredoxin <-> NADP+ + Reduced thioredoxin in the cytoplasm. Thioredoxin reductase (EC 1.8.1.9), encoded by BLR11_RS00435.

Unassigned
- ATP + D-glycerate -> 3-Phospho-D-glycerate + ADP + H+ in the cytoplasm. ATP:(R)-Glycerate 3-Phosphotransferase Ec:2.7.1.31, encoded by BLR11_RS12040.